L-arginine biosynthesis in Lachancea quebecensis

Class: Amino-acid biosynthesis. Proteins placed by automatic annotation (unreviewed entries).

Sub-pathway: L-arginine from L-ornithine and carbamoyl phosphate
Step 3 of 3: argininosuccinate lyase (EC 4.3.2.1). Genes: LAQU0_S06e05732g (A0A0N7MLN4)
  2-(N(omega)-L-arginino)succinate = fumarate + L-arginine [RHEA:24020]

Sub-pathway: N(2)-acetyl-L-ornithine from L-glutamate
Step 1 of 4: amino-acid N-acetyltransferase (EC 2.3.1.1). Genes: LAQU0_S02e06260g (A0A0P1KNV9)
  L-glutamate + acetyl-CoA = N-acetyl-L-glutamate + CoA + H(+) [RHEA:24292]
Step 1 of 4: amino-acid N-acetyltransferase (EC 2.3.1.1); glutamate N-acetyltransferase (EC 2.3.1.35). Genes: LAQU0_S05e01772g (A0A0N7MLH2)
  L-glutamate + acetyl-CoA = N-acetyl-L-glutamate + CoA + H(+) [RHEA:24292]
  N(2)-acetyl-L-ornithine + L-glutamate = N-acetyl-L-glutamate + L-ornithine [RHEA:15349]

Not placed at a step:
Other members. Genes: LAQU0_S23e00540g (A0A0N7MMF8), LAQU0_S09e01200g (A0A0P1KT62), LAQU0_S18e00122g (A0A0P1KX28)
